MapMan bin: Vesicle trafficking > post-Golgi trafficking > clathrin coated vesicle (CCV) machinery > AP-5 cargo adaptor complex
Species: Beta vulgaris
Database: MapMan bin assignment (PLAZA 5.0)
Identifier: 22.3.1.6
Parent bin: Vesicle trafficking > post-Golgi trafficking > clathrin coated vesicle (CCV) machinery
Child terms with annotated genes: Vesicle trafficking > post-Golgi trafficking > clathrin coated vesicle (CCV) machinery > AP-5 cargo adaptor complex > large subunit zeta (AP5Z) (1); Vesicle trafficking > post-Golgi trafficking > clathrin coated vesicle (CCV) machinery > AP-5 cargo adaptor complex > large subunit beta (AP5B) (1); Vesicle trafficking > post-Golgi trafficking > clathrin coated vesicle (CCV) machinery > AP-5 cargo adaptor complex > medium subunit mu (AP5M) (1)

Vesicle trafficking > post-Golgi trafficking > clathrin coated vesicle (CCV) machinery > AP-5 cargo adaptor complex > large subunit zeta (AP5Z) (1):
EL10Ac4g07932

Vesicle trafficking > post-Golgi trafficking > clathrin coated vesicle (CCV) machinery > AP-5 cargo adaptor complex > large subunit beta (AP5B) (1):
EL10Ac9g22915

Vesicle trafficking > post-Golgi trafficking > clathrin coated vesicle (CCV) machinery > AP-5 cargo adaptor complex > medium subunit mu (AP5M) (1):
EL10Ac8g18297
